UMP biosynthesis via salvage pathway in Pseudoroseomonas cervicalis ATCC 49957

Class: Pyrimidine metabolism. Proteins placed by automatic annotation (unreviewed entries).

Sub-pathway: UMP from uracil
Step 1 of 1: uracil phosphoribosyltransferase (EC 2.4.2.9). Genes: upp (HMPREF0731_1415, D5RK05)
  UMP + diphosphate = 5-phospho-alpha-D-ribose 1-diphosphate + uracil [RHEA:13017]
